A KEGG organism pathway
Organism: Burkholderia gladioli ATCC 10248 (Prokaryotes > Bacteria > Betaproteobacteria > Burkholderia)
Derived from the reference map by orthology, which does not show that the pathway is active here.

## Interactions and regulation (reference wiring, genes placed by orthology)
Sulfate/Thiosulfate is linked to the complex of cysA + cysW + cysT + BM43_1155 [cysP] (relation type not given).
Orthophosphate is linked to the complex of pstB + pstA + pstC + pstS (relation type not given).
L-Lysine/L-Arginine/L-Ornithine is linked to the complex of BM43_2494 [argT]/BM43_1496 [argT]/BM43_6571 [argT] + BM43_605 [hisQ]/BM43_2484 [hisQ] + BM43_606 [hisM]/BM43_2485 [hisM] + BM43_607 [hisP]/BM43_2486 [hisP] (relation type not given).
L-Glutamine is linked to the complex of BM43_3798 [glnQ] + BM43_3799 [glnP] + BM43_3800 [glnH] (relation type not given).
L-Histidine is linked to the complex of BM43_607 [hisP]/BM43_2486 [hisP] + BM43_605 [hisQ]/BM43_2484 [hisQ] + BM43_606 [hisM]/BM43_2485 [hisM] + BM43_604 [hisJ] (relation type not given).
Capsular polysaccharide is linked to the complex of BM43_2092 [kpsM] + BM43_2091 [kpsT] + BM43_2093 [kpsE] (relation type not given).
Lipopolysaccharide is linked to the complex of BM43_2177 [wzt]/BM43_2175 [wzt] + BM43_2176 [wzm] (relation type not given).
Taurine is linked to the complex of BM43_1090 [tauB] + BM43_1089 [tauC] + tauA (relation type not given).
Alkanesulfonate is linked to the complex of BM43_3154 [ssuB] group (BM43_3154 [ssuB], BM43_5347 [ssuB], BM43_5659 [ssuB], BM43_5203 [ssuB], BM43_5994 [ssuB]) + BM43_5993 [ssuC] group (BM43_5993 [ssuC], BM43_3153 [ssuC], BM43_5345 [ssuC], BM43_5346 [ssuC], BM43_5658 [ssuC], BM43_5204 [ssuC]) + BM43_4832 [ssuA] group (BM43_4832 [ssuA], BM43_5391 [ssuA], BM43_5996 [ssuA], BM43_4846 [ssuA], BM43_4847 [ssuA], BM43_5344 [ssuA], BM43_5657 [ssuA], BM43_6658 [ssuA], BM43_860 [ssuA], BM43_2929 [ssuA], BM43_5992 [ssuA], BM43_5202 [ssuA]) (relation type not given).
L-Glutamate/L-Aspartate is linked to the complex of BM43_1990 [gltL] + BM43_1988 [gltJ] + BM43_1989 [gltK] + BM43_1987 [gltI] (relation type not given).
Octopine/Nopaline is linked to the complex of BM43_3323 [occP] + BM43_3321 [occQ] + BM43_3322 [occM] + BM43_3320 [occT] (relation type not given).
Lipo-oligosaccharide is linked to the complex of nodI + BM43_3236 [nodJ] (relation type not given).
Spermidine/Putrescine is linked to the complex of BM43_7447 [potC] + BM43_7446 [potD] (relation type not given).
Fe3+ is linked to the complex of BM43_6034 [afuC]/BM43_4391 [afuC]/BM43_6002 [afuC] + BM43_6036 [afuB]/BM43_4390 [afuB]/BM43_6001 [afuB] + BM43_6035 [afuA]/BM43_4392 [afuA]/BM43_6000 [afuA] (relation type not given).
Molybdate is linked to the complex of wtpC + modA group (modA, BM43_6956 [modA], BM43_2144 [modA], BM43_4334 [modA]) (relation type not given).
L-Cystine is linked to the complex of BM43_3142 [tcyB] + BM43_3143 [tcyA]/BM43_5751 [tcyA] (relation type not given).
Lipoprotein is linked to the complex of lolD + BM43_236 [lolC_E_F] (relation type not given).
Putrescine is linked to the complex of BM43_3559 [potI] + BM43_3561 [potG] + BM43_3562 [potF] + BM43_3560 [potH] (relation type not given).
2-Aminoethylphosphonate is linked to the complex of phnV + phnT + phnS + phnU (relation type not given).
Lipopolysaccharide is linked to the complex of BM43_991 [lptB] + BM43_663 [lptG] + BM43_662 [lptF] (relation type not given).
Maltose/Maltodextrin is linked to BM43_788 [malK] group (BM43_788 [malK], BM43_4291 [malK], BM43_4118 [malK], BM43_2264 [msmX], BM43_3412 [msmX]) (relation type not given).
Betaine/Choline/L-Proline is linked to the complex of proV/BM43_5764 [proV] + choW/BM43_5763 [proW]/BM43_4037 [proW] + choX group (choX, BM43_5762 [proX], BM43_4038 [proX], BM43_4387 [proX], BM43_5600 [proX], BM43_5757 [proX], BM43_6870 [proX]) (relation type not given).
Betaine/Choline/L-Proline is linked to the complex of proV/BM43_3292 [opuA]/BM43_4004 [opuA] + BM43_3293 [opuBD] group (BM43_3293 [opuBD], BM43_3291 [opuBD], BM43_4002 [opuBD], BM43_4003 [opuBD], BM43_5924 [opuBD], BM43_5926 [opuBD]) + BM43_3294 [opuC] group (BM43_3294 [opuC], BM43_868 [opuC], BM43_4001 [opuC], BM43_5925 [opuC]) (relation type not given).
Galactose oligosaccharide/Cyclomaltodextrin/Maltodextrin is linked to BM43_788 [malK] group (relation type not given).
L-Valine/L-Leucine/L-Isoleucine is linked to the complex of BM43_1465 [livF] group (BM43_1465 [livF], BM43_1473 [livF], BM43_6676 [livF], BM43_2959 [livF], BM43_4080 [livF], BM43_694 [livF]) + BM43_2958 [livG] group (BM43_2958 [livG], BM43_1472 [livG], BM43_4081 [livG], BM43_1464 [livG], BM43_6677 [livG], BM43_695 [livG]) + BM43_1468 [livM] group (BM43_1468 [livM], BM43_6678 [livM], BM43_4082 [livM], BM43_696 [livM]) + BM43_4083 [livH] group (BM43_4083 [livH], BM43_1467 [livH], BM43_2957 [livH], BM43_1471 [livH], BM43_6679 [livH], BM43_697 [livH]) + BM43_1613 [livK] group (BM43_1613 [livK], BM43_4084 [livK], BM43_4085 [livK], BM43_1466 [livK], BM43_4035 [livK], BM43_3984 [livK], BM43_7259 [livK], BM43_2104 [livK], BM43_7212 [livK], BM43_1469 [livK], BM43_1470 [livK], BM43_1494 [livK], BM43_6680 [livK], BM43_393 [livK], BM43_6175 [livK], BM43_6553 [livK], BM43_4179 [livK], BM43_4307 [livK], BM43_5009 [livK], BM43_5302 [livK]) (relation type not given).
Melibiose/Raffinose/Isomaltotriose is linked to BM43_2264 [msmX]/BM43_3412 [msmX] (relation type not given).
Mannitol/D-Sorbitol is linked to the complex of BM43_788 [malK] group + BM43_790 [smoG] + BM43_791 [smoF] + BM43_792 [smoE] (relation type not given).
D-Methionine is linked to the complex of BM43_2354 [metN] + BM43_2355 [metI] + BM43_2356 [metQ] group (BM43_2356 [metQ], BM43_1031 [metQ], BM43_6573 [metQ], BM43_5193 [metQ]) (relation type not given).
Urea is linked to the complex of urtE/BM43_70 [urtE]/BM43_5304 [urtE] + urtD/BM43_71 [urtD] + urtC/BM43_72 [urtC]/BM43_5305 [urtC] + urtB/BM43_5306 [urtB] + BM43_2210 [urtA] group (BM43_2210 [urtA], BM43_136 [urtA], BM43_5307 [urtA], BM43_69 [urtA]) (relation type not given).
Sucrose/Maltose/alpha,alpha-Trehalose is linked to BM43_2264 [msmX]/BM43_3412 [msmX] (relation type not given).
Oligopeptide is linked to the complex of BM43_6343 [oppF] + BM43_6342 [oppD] + BM43_6341 [oppC] + BM43_6340 [oppB] + oppA3 (relation type not given).
Dipeptide/Heme/5-Aminolevulinate is linked to the complex of BM43_1265 [dppF] + BM43_1266 [dppD] + BM43_1267 [dppC] + BM43_1268 [dppB] + BM43_1269 [dppA]/BM43_1135 [dppA]/BM43_4328 [dppA] (relation type not given).
alpha,alpha-Trehalose/Maltose is linked to BM43_788 [malK]/BM43_4291 [malK]/BM43_4118 [malK] (relation type not given).
Cellobiose is linked to BM43_2264 [msmX]/BM43_3412 [msmX] (relation type not given).
alpha-1,5-L-Arabinobiose/alpha-1,5-L-Arabinotriose/alpha-1,5-L-Arabinotetraose is linked to BM43_2264 [msmX]/BM43_3412 [msmX] (relation type not given).
Chitobiose is linked to BM43_2264 [msmX]/BM43_3412 [msmX] (relation type not given).
Phospholipid is linked to the complex of BM43_1757 [mlaF]/BM43_1104 [mlaF] + BM43_1758 [mlaE]/BM43_1105 [mlaE] + BM43_1761 [mlaC]/BM43_6714 [mlaC] + BM43_1759 [mlaD]/BM43_1103 [mlaD] + BM43_1762 [mlaB] (relation type not given).
Coelichelin/Fe-enterobactin is linked to the complex of BM43_4664 [fagD] + fepD + BM43_4663 [fepC] + BM43_4665 [fepG] (relation type not given).
Fe(III)hydroxamate is linked to the complex of BM43_5378 [fhuD] + BM43_5377 [fhuB] + fhuC (relation type not given).
D-Glucose/D-Mannose is linked to the complex of BM43_2264 [msmX]/BM43_3412 [msmX] + BM43_2263 [gtsC] + BM43_2262 [gtsB] + BM43_2261 [gtsA] (relation type not given).
Adenosine/Inosine/Uridine is linked to the complex of BM43_113 [bmpA] + BM43_115 [nupC] + BM43_117 [nupA] + BM43_114 [nupB] (relation type not given).
L-Arabinose is linked to the complex of araG/BM43_1947 [araG] + BM43_1948 [araH]/BM43_5019 [araH] + BM43_1946 [araF]/BM43_5017 [araF] (relation type not given).
D-Xylose is linked to the complex of xylG/BM43_7285 [xylG] + BM43_2949 [xylH]/BM43_7284 [xylH] + xylF/BM43_7286 [xylF] (relation type not given).
AI-2/D-Ribose/D-Xylose is linked to the complex of ccmA group (ccmA, BM43_3454 [rbsA], BM43_6477 [rbsA], BM43_6850 [rbsA], BM43_2732 [rbsA], BM43_4444 [rbsA], BM43_5631 [rbsA]) + BM43_6217 [rbsC] group (BM43_6217 [rbsC], BM43_2733 [rbsC], BM43_2734 [rbsC], BM43_6478 [rbsC], BM43_6479 [rbsC], BM43_6851 [rbsC], BM43_5630 [rbsC], BM43_4445 [rbsC], BM43_3249 [rbsC], BM43_3455 [rbsC]) + BM43_3453 [rbsB] group (BM43_3453 [rbsB], BM43_2731 [rbsB], BM43_6476 [rbsB], BM43_6218 [rbsB], BM43_6852 [rbsB], BM43_5629 [rbsB], BM43_4446 [rbsB], BM43_3247 [rbsB]) (relation type not given).
D-Galactofuranose is linked to the complex of BM43_5237 [ytfQ]/BM43_3725 [ytfQ] + BM43_3726 [ytfR]/BM43_5238 [ytfR] + BM43_5240 [ytfT] group (BM43_5240 [ytfT], BM43_3727 [ytfT], BM43_3728 [ytfT], BM43_5239 [ytfT]) (relation type not given).
sn-Glycerol 3-phosphate is linked to the complex of ugpC + BM43_1745 [ugpE] + BM43_1744 [ugpA] + BM43_1743 [ugpB] (relation type not given).

## Genes
BM43_1155: sulfate ABC transporter, sulfate-binding family protein [K02048]
BM43_3242: sulfate ABC transporter, sulfate-binding family protein [K23163]
cysT (BM43_3243): sulfate ABC transporter, permease protein CysT [K02046]
cysW (BM43_3244): sulfate ABC transporter, permease protein CysW [K02047]
cysA (BM43_3245): sulfate ABC transporter, ATP-binding family protein [K02045; EC 7.3.2.3]
tauA (BM43_1091): taurine ABC transporter, periplasmic binding protein [K15551]
BM43_1089: binding--dependent transport system inner membrane component family protein [K15552]
BM43_1090: ABC transporter family protein [K10831; EC 7.6.2.7]
BM43_4832: ABC transporter, substrate-binding, aliphatic sulfonates family protein [K15553]
BM43_5391: ABC transporter, substrate-binding, aliphatic sulfonates family protein [K15553]
BM43_5996: ABC transporter, substrate-binding, aliphatic sulfonates family protein [K15553]
BM43_4846: ABC transporter, substrate-binding, aliphatic sulfonates family protein [K15553]
BM43_4847: ABC transporter, substrate-binding, aliphatic sulfonates family protein [K15553]
BM43_5344: bacterial extracellular solute-binding s, 3 family protein [K15553]
BM43_5657: ABC transporter, substrate-binding, aliphatic sulfonates family protein [K15553]
BM43_6658: NMT1-like family protein [K15553]
BM43_860: NMT1-like family protein [K15553]
BM43_2929: NMT1-like family protein [K15553]
BM43_5992: bacterial extracellular solute-binding s, 3 family protein [K15553]
BM43_5202: NMT1-like family protein [K15553]
BM43_5993: binding--dependent transport system inner membrane component family protein [K15554]
BM43_3153: binding--dependent transport system inner membrane component family protein [K15554]
BM43_5345: binding--dependent transport system inner membrane component family protein [K15554]
BM43_5346: binding--dependent transport system inner membrane component family protein [K15554]
BM43_5658: binding--dependent transport system inner membrane component family protein [K15554]
BM43_5204: binding--dependent transport system inner membrane component family protein [K15554]
BM43_3154: ABC transporter family protein [K15555; EC 7.6.2.14]
BM43_5347: ABC transporter family protein [K15555; EC 7.6.2.14]
BM43_5659: ABC transporter family protein [K15555; EC 7.6.2.14]
BM43_5203: ABC transporter family protein [K15555; EC 7.6.2.14]
BM43_5994: ABC transporter family protein [K15555; EC 7.6.2.14]
BM43_6956: bacterial extracellular solute-binding family protein [K02020]
BM43_2144: bacterial extracellular solute-binding family protein [K02020]
modA (BM43_4540): molybdate ABC transporter, periplasmic molybdate-binding protein [K02020]
BM43_4334: bacterial extracellular solute-binding family protein [K02020]
wtpC (BM43_4333): molybdate/tungstate import ATP-binding WtpC domain protein [K02017, K02018; EC 7.3.2.5]
BM43_6035: bacterial extracellular solute-binding family protein [K02012]
BM43_4392: bacterial extracellular solute-binding family protein [K02012]
BM43_6000: bacterial extracellular solute-binding family protein [K02012]
BM43_6036: binding--dependent transport system inner membrane component family protein [K02011]
BM43_4390: binding--dependent transport system inner membrane component family protein [K02011]
BM43_6001: binding--dependent transport system inner membrane component family protein [K02011]
BM43_6034: ABC transporter family protein [K02010; EC 7.2.2.7]
BM43_4391: ABC transporter family protein [K02010; EC 7.2.2.7]
BM43_6002: ABC transporter family protein [K02010; EC 7.2.2.7]
BM43_7446: bacterial extracellular solute-binding family protein [K11069]
BM43_7447: binding--dependent transport system inner membrane component family protein [K11070, K11071]
BM43_3562: bacterial extracellular solute-binding family protein [K11073]
BM43_3559: binding--dependent transport system inner membrane component family protein [K11074]
BM43_3560: binding--dependent transport system inner membrane component family protein [K11075]
BM43_3561: polyamine ABC transporter, ATP-binding family protein [K11076; EC 7.6.2.16]
phnS (BM43_4191): 2-aminoethylphosphonate ABC transporter, 2-aminoethylphosphonate binding protein [K11081]
phnV (BM43_4194): 2-aminoethylphosphonate ABC transport system, membrane component PhnV [K11082]
phnU (BM43_4193): 2-aminoethylphosphonate ABC transporter, permease protein [K11083]
phnT (BM43_4192): 2-aminoethylphosphonate ABC transport system, ATP-binding component PhnT [K11084]
choX (BM43_4266): choline ABC transporter, periplasmic binding family protein [K02002]
BM43_5762: substrate binding domain of ABC-type glycine betaine transport system family protein [K02002]
BM43_4038: substrate binding domain of ABC-type glycine betaine transport system family protein [K02002]
BM43_4387: substrate binding domain of ABC-type glycine betaine transport system family protein [K02002]
BM43_5600: substrate binding domain of ABC-type glycine betaine transport system family protein [K02002]
choX (BM43_4489): choline ABC transporter, periplasmic binding family protein [K02002]
BM43_5757: substrate binding domain of ABC-type glycine betaine transport system family protein [K02002]
BM43_6870: substrate binding domain of ABC-type glycine betaine transport system family protein [K02002]
choX (BM43_4478): choline ABC transporter, periplasmic binding family protein [K02002]
choW (BM43_4264): choline ABC transporter, permease protein [K02001]
BM43_5763: binding--dependent transport system inner membrane component family protein [K02001]
BM43_4037: binding--dependent transport system inner membrane component family protein [K02001]
proV (BM43_4263): glycine betaine/L-proline transport ATP binding subunit [K02000; EC 7.6.2.9]
BM43_5764: ABC transporter family protein [K02000; EC 7.6.2.9]
proV (BM43_4036): glycine betaine/L-proline transport ATP binding subunit [K02000; EC 7.6.2.9]
BM43_3294: substrate binding domain of ABC-type glycine betaine transport system family protein [K05845]
BM43_868: substrate binding domain of ABC-type glycine betaine transport system family protein [K05845]
BM43_4001: substrate binding domain of ABC-type glycine betaine transport system family protein [K05845]
BM43_5925: substrate binding domain of ABC-type glycine betaine transport system family protein [K05845]
BM43_3293: binding--dependent transport system inner membrane component family protein [K05846]
BM43_3291: putative osmoprotectant uptake system permease protein yehW [K05846]
BM43_4002: binding--dependent transport system inner membrane component family protein [K05846]
BM43_4003: binding--dependent transport system inner membrane component family protein [K05846]
BM43_5924: binding--dependent transport system inner membrane component family protein [K05846]
BM43_5926: binding--dependent transport system inner membrane component family protein [K05846]
BM43_3292: ABC transporter family protein [K05847; EC 7.6.2.9]
BM43_4004: ABC transporter family protein [K05847; EC 7.6.2.9]
proV (BM43_5923): glycine betaine/L-proline transport ATP binding subunit [K05847; EC 7.6.2.9]
BM43_788: ABC transporter family protein [K10111; EC 7.5.2.-]
BM43_4291: ABC transporter family protein [K10111; EC 7.5.2.-]
BM43_4118: ABC transporter family protein [K10111; EC 7.5.2.-]
BM43_2264: ABC transporter family protein [K10112; EC 7.5.2.-]
BM43_3412: ABC transporter family protein [K10112; EC 7.5.2.-]
BM43_792: bacterial extracellular solute-binding family protein [K10227]
BM43_791: binding--dependent transport system inner membrane component family protein [K10228]
BM43_790: binding--dependent transport system inner membrane component family protein [K10229]
BM43_1761: putative signal peptide protein [K07323]
BM43_6714: toluene tolerance, Ttg2 family protein [K07323]
BM43_1759: mce related family protein [K02067]
BM43_1103: mce related family protein [K02067]
BM43_1758: hypothetical protein [K02066]
BM43_1105: hypothetical protein [K02066]
BM43_1762: STAS domain protein [K07122]
BM43_1757: ABC transporter family protein [K02065]
BM43_1104: ABC transporter family protein [K02065]
BM43_113: basic membrane family protein [K07335]
BM43_114: branched-chain amino acid transport system / permease component family protein [K23535]
BM43_115: branched-chain amino acid transport system / permease component family protein [K23536]
BM43_117: ABC transporter family protein [K23537]
BM43_2261: putative sugar-binding periplasmic protein [K17315]
BM43_2262: binding--dependent transport system inner membrane component family protein [K17316]
BM43_2263: binding--dependent transport system inner membrane component family protein [K17317]
BM43_3453: periplasmic binding s and sugar binding domain of LacI family protein [K10439]
BM43_2731: periplasmic binding domain protein [K10439]
BM43_6476: ABC sugar (Ribose) transporter, periplasmic substrate-binding subunit [K10439]
BM43_6218: sugar ABC transporter, periplasmic sugar-binding protein [K10439]
BM43_6852: periplasmic binding s and sugar binding domain of LacI family protein [K10439]
BM43_5629: periplasmic binding s and sugar binding domain of LacI family protein [K10439]
BM43_4446: periplasmic binding s and sugar binding domain of LacI family protein [K10439]
BM43_3247: periplasmic binding s and sugar binding domain of LacI family protein [K10439]
BM43_6217: branched-chain amino acid transport system / permease component family protein [K10440]
BM43_2733: branched-chain amino acid transport system / permease component family protein [K10440]
BM43_2734: branched-chain amino acid transport system / permease component family protein [K10440]
BM43_6478: branched-chain amino acid transport system / permease component family protein [K10440]
BM43_6479: branched-chain amino acid transport system / permease component family protein [K10440]
BM43_6851: branched-chain amino acid transport system / permease component family protein [K10440]
BM43_5630: branched-chain amino acid transport system / permease component family protein [K10440]
BM43_4445: branched-chain amino acid transport system / permease component family protein [K10440]
BM43_3249: branched-chain amino acid transport system / permease component family protein [K10440]
BM43_3455: branched-chain amino acid transport system / permease component family protein [K10440]
BM43_3454: ABC transporter family protein [K10441; EC 7.5.2.7]
BM43_6477: ABC transporter family protein [K10441; EC 7.5.2.7]
BM43_6850: ABC transporter family protein [K10441; EC 7.5.2.7]
ccmA (BM43_6219): heme ABC exporter, ATP-binding protein CcmA [K10441; EC 7.5.2.7]
BM43_2732: ABC transporter family protein [K10441; EC 7.5.2.7]
BM43_4444: ABC transporter family protein [K10441; EC 7.5.2.7]
BM43_5631: ABC transporter family protein [K10441; EC 7.5.2.7]
ccmA (BM43_3248): heme ABC exporter, ATP-binding protein CcmA [K10441; EC 7.5.2.7]
BM43_1946: periplasmic binding s and sugar binding domain of LacI family protein [K10537]
BM43_5017: periplasmic binding s and sugar binding domain of LacI family protein [K10537]
BM43_1948: branched-chain amino acid transport system / permease component family protein [K10538]
BM43_5019: branched-chain amino acid transport system / permease component family protein [K10538]
BM43_1947: ABC transporter family protein [K10539; EC 7.5.2.12]
araG (BM43_5018): arabinose import ATP-binding protein AraG [K10539; EC 7.5.2.12]
BM43_5237: periplasmic binding s and sugar binding domain of LacI family protein [K23508]
BM43_3725: periplasmic binding s and sugar binding domain of LacI family protein [K23508]
BM43_5240: branched-chain amino acid transport system / permease component family protein [K23509]
BM43_3727: branched-chain amino acid transport system / permease component family protein [K23509]
BM43_3728: branched-chain amino acid transport system / permease component family protein [K23509]
BM43_5239: branched-chain amino acid transport system / permease component family protein [K23509]
BM43_3726: ABC transporter family protein [K10820; EC 7.5.2.9]
BM43_5238: ABC transporter family protein [K10820; EC 7.5.2.9]
xylF (BM43_2947): D-xylose ABC transporter, D-xylose-binding protein [K10543]
BM43_7286: periplasmic binding domain protein [K10543]
BM43_2949: branched-chain amino acid transport system / permease component family protein [K10544]
BM43_7284: branched-chain amino acid transport system / permease component family protein [K10544]
xylG (BM43_2948): D-xylose ABC transporter, ATP-binding protein [K10545; EC 7.5.2.10]
BM43_7285: ABC transporter family protein [K10545; EC 7.5.2.10]
BM43_1743: bacterial extracellular solute-binding family protein [K05813]
BM43_1744: binding--dependent transport system inner membrane component family protein [K05814]
BM43_1745: binding--dependent transport system inner membrane component family protein [K05815]
ugpC (BM43_1746): sn-glycerol-3-phosphate import ATP-binding protein UgpC [K05816; EC 7.6.2.10]
pstS (BM43_2679): phosphate ABC transporter, phosphate-binding protein PstS [K02040]
pstC (BM43_2680): phosphate ABC transporter, permease protein PstC [K02037]
pstA (BM43_2681): phosphate ABC transporter, permease protein PstA [K02038]
pstB (BM43_2682): phosphate ABC transporter, ATP-binding protein [K02036; EC 7.3.2.1]
BM43_2494: lysine-arginine-ornithine-binding periplasmic family protein [K10013]
BM43_1496: bacterial extracellular solute-binding s, 3 family protein [K10013]
BM43_6571: lysine-arginine-ornithine-binding periplasmic family protein [K10013]
BM43_606: amino ABC transporter, permease, 3-TM region, His/Glu/Gln/Arg/opine family domain protein [K10015]
BM43_2485: amino ABC transporter, permease, 3-TM region, His/Glu/Gln/Arg/opine family domain protein [K10015]
BM43_605: amino ABC transporter, permease, 3-TM region, His/Glu/Gln/Arg/opine family domain protein [K10016]
BM43_2484: amino ABC transporter, permease, 3-TM region, His/Glu/Gln/Arg/opine family domain protein [K10016]
BM43_607: ABC transporter family protein [K10017; EC 7.4.2.1]
BM43_2486: ABC transporter family protein [K10017; EC 7.4.2.1]
BM43_604: lysine-arginine-ornithine-binding periplasmic family protein [K10014]
BM43_3800: bacterial extracellular solute-binding s, 3 family protein [K10036]
BM43_3799: amino ABC transporter, permease, 3-TM region, His/Glu/Gln/Arg/opine family domain protein [K10037]
BM43_3798: ABC transporter family protein [K10038; EC 7.4.2.1]
BM43_1987: bacterial extracellular solute-binding s, 3 family protein [K10001]
BM43_1989: amino ABC transporter, permease, 3-TM region, His/Glu/Gln/Arg/opine family domain protein [K10002]
BM43_1988: amino ABC transporter, permease, 3-TM region, His/Glu/Gln/Arg/opine family domain protein [K10003]
BM43_1990: ABC transporter family protein [K10004; EC 7.4.2.1]
BM43_3320: bacterial extracellular solute-binding s, 3 family protein [K10018]
BM43_3322: amino ABC transporter, permease, 3-TM region, His/Glu/Gln/Arg/opine family domain protein [K10019]
BM43_3321: amino ABC transporter, permease, 3-TM region, His/Glu/Gln/Arg/opine family domain protein [K10020]
BM43_3323: ABC transporter family protein [K10021; EC 7.4.2.1]
BM43_3143: bacterial extracellular solute-binding s, 3 family protein [K02424]
BM43_5751: bacterial extracellular solute-binding s, 3 family protein [K02424]
BM43_3142: amino ABC transporter, permease, 3-TM region, His/Glu/Gln/Arg/opine family domain protein [K10009]
BM43_1613: receptor ligand binding region family protein [K01999]
BM43_4084: receptor ligand binding region family protein [K01999]
BM43_4085: receptor ligand binding region family protein [K01999]
BM43_1466: branched-chain amino acid ABC transporter, periplasmic branched-chain amino acid-binding protein [K01999]
BM43_4035: receptor ligand binding region family protein [K01999]
BM43_3984: receptor ligand binding region family protein [K01999]
BM43_7259: receptor ligand binding region family protein [K01999]
BM43_2104: receptor ligand binding region family protein [K01999]
BM43_7212: receptor ligand binding region family protein [K01999]
BM43_1469: receptor ligand binding region family protein [K01999]
BM43_1470: receptor ligand binding region family protein [K01999]
BM43_1494: receptor ligand binding region family protein [K01999]
BM43_6680: periplasmic binding domain protein [K01999]
BM43_393: periplasmic binding domain protein [K01999]
BM43_6175: receptor ligand binding region family protein [K01999]
BM43_6553: receptor ligand binding region family protein [K01999]
BM43_4179: receptor ligand binding region family protein [K01999]
BM43_4307: receptor ligand binding region family protein [K01999]
BM43_5009: receptor ligand binding region family protein [K01999]
BM43_5302: periplasmic binding domain protein [K01999]
BM43_4083: branched-chain amino acid transport system / permease component family protein [K01997]
BM43_1467: branched-chain amino acid transport system / permease component family protein [K01997]
BM43_2957: branched-chain amino acid transport system / permease component family protein [K01997]
BM43_1471: branched-chain amino acid transport system / permease component family protein [K01997]
BM43_6679: branched-chain amino acid transport system / permease component family protein [K01997]
BM43_697: branched-chain amino acid transport system / permease component family protein [K01997]
BM43_2958: branched-chain amino acid transport system / permease component family protein [K01995]
BM43_1472: branched-chain amino acid transport system / permease component family protein [K01995]
BM43_1468: branched-chain amino acid transport system / permease component family protein [K01998]
BM43_6678: branched-chain amino acid transport system / permease component family protein [K01998]
BM43_4082: branched-chain amino acid transport system / permease component family protein [K01998]
BM43_696: branched-chain amino acid transport system / permease component family protein [K01998]
BM43_4081: ABC transporter family protein [K01995]
BM43_1464: ABC transporter family protein [K01995]
BM43_6677: ABC transporter family protein [K01995]
BM43_695: ABC transporter family protein [K01995]
BM43_1465: ABC transporter family protein [K01996]
BM43_1473: ABC transporter family protein [K01996]
BM43_6676: ABC transporter family protein [K01996]
BM43_2959: ABC transporter family protein [K01996]
BM43_4080: ABC transporter family protein [K01996]
BM43_694: ABC transporter family protein [K01996]
BM43_2356: lipo, YaeC family protein [K02073]
BM43_1031: lipo, YaeC family protein [K02073]
BM43_6573: lipo, YaeC family protein [K02073]
BM43_5193: NLPA lipofamily protein [K02073]
BM43_2355: binding--dependent transport system inner membrane component family protein [K02072]
BM43_2354: ABC transporter family protein [K02071]
BM43_2210: periplasmic binding domain protein [K11959]
BM43_136: periplasmic binding domain protein [K11959]
BM43_5307: periplasmic binding domain protein [K11959]
BM43_69: periplasmic binding domain protein [K11959]
urtB (BM43_2209): urea ABC transporter, permease protein UrtB [K11960]
urtB (BM43_135): urea ABC transporter, permease protein UrtB [K11960]
BM43_5306: branched-chain amino acid transport system / permease component family protein [K11960]
urtB (BM43_73): urea ABC transporter, permease protein UrtB [K11960]
BM43_72: branched-chain amino acid transport system / permease component family protein [K11961]
urtC (BM43_2208): urea ABC transporter, permease protein UrtC [K11961]
urtC (BM43_134): urea ABC transporter, permease protein UrtC [K11961]
BM43_5305: branched-chain amino acid transport system / permease component family protein [K11961]
BM43_71: ABC transporter family protein [K11962]
urtD (BM43_2207): urea ABC transporter, ATP-binding protein UrtD [K11962]
urtD (BM43_133): urea ABC transporter, ATP-binding protein UrtD [K11962]
BM43_70: ABC transporter family protein [K11963]
urtE (BM43_2206): urea ABC transporter, ATP-binding protein UrtE [K11963]
urtE (BM43_132): urea ABC transporter, ATP-binding protein UrtE [K11963]
BM43_5304: ABC transporter family protein [K11963]
oppA3 (BM43_6339): periplasmic oligopeptide-binding protein [K15580]
BM43_6340: binding--dependent transport system inner membrane component family protein [K15581]
BM43_6341: binding--dependent transport system inner membrane component family protein [K15582]
BM43_6342: hypothetical protein [K15583]
BM43_6343: hypothetical protein [K10823]
BM43_1269: bacterial extracellular solute-binding s, 5 Middle family protein [K12368]
BM43_1135: bacterial extracellular solute-binding s, 5 Middle family protein [K12368]
BM43_4328: bacterial extracellular solute-binding s, 5 Middle family protein [K12368]
BM43_1268: binding--dependent transport system inner membrane component family protein [K12369]
BM43_1267: binding--dependent transport system inner membrane component family protein [K12370]
BM43_1266: hypothetical protein [K12371]
BM43_1265: hypothetical protein [K12372]
BM43_6693: bacterial extracellular solute-binding s, 5 Middle family protein [K13893]
BM43_3905: bacterial extracellular solute-binding s, 5 Middle family protein [K13893]
BM43_3904: binding--dependent transport system inner membrane component family protein [K13894]
BM43_6692: binding--dependent transport system inner membrane component family protein [K13894]
BM43_3903: binding--dependent transport system inner membrane component family protein [K13895]
BM43_6691: binding--dependent transport system inner membrane component family protein [K13895]
nikE (BM43_3902): nickel import ATP-binding protein NikE [K13896]
nikE (BM43_6690): nickel import ATP-binding protein NikE [K13896]
BM43_4664: periplasmic binding family protein [K25286]
fepD (BM43_4666): ferric enterobactin transport system permease protein fepD [K23186]
BM43_4665: fecCD transport family protein [K23187]
BM43_4663: ABC transporter family protein [K23188; EC 7.2.2.17, 7.2.2.-]
BM43_5378: periplasmic binding family protein [K23227]
BM43_5377: fecCD transport family protein [K23228]
fhuC (BM43_5379): iron(3+)-hydroxamate import ATP-binding protein FhuC [K10829; EC 7.2.2.16]
BM43_2093: putative capsule export inner-membrane protein CtrB [K10107]
BM43_2092: ABC-2 type transporter family protein [K09688]
BM43_2091: ABC transporter family protein [K09689; EC 7.6.2.12]
BM43_2176: ABC-2 type transporter family protein [K09690]
BM43_2177: ABC transporter family protein [K09691; EC 7.5.2.14]
BM43_2175: ABC transporter family protein [K09691; EC 7.5.2.14]
BM43_3236: ABC-2 type transporter, NodJ family protein [K09694]
nodI (BM43_3237): nodulation ABC transporter NodI [K09695]
BM43_236: liporeleasing system, transmembrane, LolC/E family protein [K09808]
lolD (BM43_235): liporeleasing system, ATP-binding protein [K09810; EC 7.6.2.-]
BM43_662: putative permease YjgP/YjgQ family protein [K07091]
BM43_663: putative permease YjgP/YjgQ family protein [K11720]
BM43_991: ABC transporter family protein [K06861; EC 7.5.2.5]
msbA (BM43_511): lipid A export permease/ATP-binding protein MsbA [K11085; EC 7.5.2.6]
msbA (BM43_2448): lipid A export permease/ATP-binding protein MsbA [K11085; EC 7.5.2.6]
BM43_22: ABC transporter family protein [K13409]
BM43_916: ABC transporter family protein [K24821]
BM43_6796: type I secretion system ATPase family protein [K12541]
BM43_96: ABC transporter family protein [K05685; EC 7.6.2.-]
BM43_3466: ABC transporter family protein [K05685; EC 7.6.2.-]
BM43_3479: cyclic peptide transporter family protein [K06160]
BM43_5360: cyclic peptide transporter family protein [K06160]
BM43_1752: ABC transporter family protein [K02471]
BM43_7016: ABC transporter family protein [K02471]
BM43_9: ABC transporter family protein [K02471]

The pathway described above: ABC transporters - Burkholderia gladioli ATCC 10248
KEGG pathway bgo02010
Class: Environmental Information Processing > Membrane transport
